MapMan bin: 12 > 3 > 5 > 2 > 5 > 1
Species: Solanum tuberosum
Database: MapMan bin assignment (Mercator4 v7, UniTato)
Identifier: 12.3.5.2.5.1
Parent bin: Cell division > meiotic recombination > meiotic crossover > class-II/MUS81-dependent crossover pathway > FIGL1-FLIP meiotic crossover regulator complex

Genes assigned to this bin (1):
- Soltu.DM.02G034150
